Peptidoglycan biosynthesis in Breoghania corrubedonensis

Class: Cell wall biogenesis. Proteins placed by automatic annotation (unreviewed entries).

Member: D-alanine--D-alanine ligase (EC 6.3.2.4). Genes: ddl (C8N35_109109, A0A2T5V4X5)
  2 D-alanine + ATP = D-alanyl-D-alanine + ADP + phosphate + H(+) [RHEA:11224]
Member: UDP-N-acetylmuramate dehydrogenase (EC 1.3.1.98). Genes: murB (C8N35_109110, A0A2T5V4Y1)
  UDP-N-acetyl-alpha-D-muramate + NADP(+) = UDP-N-acetyl-3-O-(1-carboxyvinyl)-alpha-D-glucosamine + NADPH + H(+) [RHEA:12248]
Member: glutamate racemase (EC 5.1.1.3). Genes: murI (C8N35_102457, A0A2T5VDB2)
  L-glutamate = D-glutamate [RHEA:12813]
Member: UDP-N-acetylmuramoyl-L-alanine--D-glutamate ligase (EC 6.3.2.9). Genes: murD (C8N35_109114, A0A2T5V504)
  UDP-N-acetyl-alpha-D-muramoyl-L-alanine + D-glutamate + ATP = UDP-N-acetyl-alpha-D-muramoyl-L-alanyl-D-glutamate + ADP + phosphate + H(+) [RHEA:16429]
Member: UDP-N-acetylglucosamine 1-carboxyvinyltransferase (EC 2.5.1.7). Genes: murA (C8N35_10194, A0A2T5VE80)
  phosphoenolpyruvate + UDP-N-acetyl-alpha-D-glucosamine = UDP-N-acetyl-3-O-(1-carboxyvinyl)-alpha-D-glucosamine + phosphate [RHEA:18681]
Member: UDP-N-acetylmuramate--L-alanine ligase (EC 6.3.2.8). Genes: murC (C8N35_109111, A0A2T5V4V7)
  UDP-N-acetyl-alpha-D-muramate + L-alanine + ATP = UDP-N-acetyl-alpha-D-muramoyl-L-alanine + ADP + phosphate + H(+) [RHEA:23372]
Member: UDP-N-acetylmuramoyl-L-alanyl-D-glutamate--2,6-diaminopimelate ligase (EC 6.3.2.13). Genes: murE (C8N35_109117, A0A2T5V503)
  UDP-N-acetyl-alpha-D-muramoyl-L-alanyl-D-glutamate + meso-2,6-diaminopimelate + ATP = UDP-N-acetyl-alpha-D-muramoyl-L-alanyl-gamma-D-glutamyl-meso-2,6-diaminopimelate + ADP + phosphate + H(+) [RHEA:23676]
Member: peptidoglycan glycosyltransferase (EC 2.4.99.28). Genes: C8N35_110152 (A0A2T5V1P2), C8N35_105272 (A0A2T5V950), C8N35_10246 (A0A2T5VC59), C8N35_1011273 (A0A2T5VHJ2), mtgA (C8N35_1011376, A0A2T5VHU0)
  [GlcNAc-(1->4)-Mur2Ac(oyl-L-Ala-gamma-D-Glu-L-Lys-D-Ala-D-Ala)](n)-di-trans,octa-cis-undecaprenyl diphosphate + beta-D-GlcNAc-(1->4)-Mur2Ac(oyl-L-Ala-gamma-D-Glu-L-Lys-D-Ala-D-Ala)-di-trans,octa-cis-undecaprenyl diphosphate = [GlcNAc-(1->4)-Mur2Ac(oyl-L-Ala-gamma-D-Glu-L-Lys-D-Ala-D-Ala)](n+1)-di-trans,octa-cis-undecaprenyl diphosphate + di-trans,octa-cis-undecaprenyl diphosphate + H(+) [RHEA:23708]
Member: UDP-N-acetylmuramoyl-tripeptide--D-alanyl-D-alanine ligase (EC 6.3.2.10). Genes: murF (C8N35_109116, A0A2T5V4X6)
  D-alanyl-D-alanine + UDP-N-acetyl-alpha-D-muramoyl-L-alanyl-gamma-D-glutamyl-meso-2,6-diaminopimelate + ATP = UDP-N-acetyl-alpha-D-muramoyl-L-alanyl-gamma-D-glutamyl-meso-2,6-diaminopimeloyl-D-alanyl-D-alanine + ADP + phosphate + H(+) [RHEA:28374]
Member: phospho-N-acetylmuramoyl-pentapeptide-transferase (EC 2.7.8.13). Genes: mraY (C8N35_109115, A0A2T5V4X8)
  UDP-N-acetyl-alpha-D-muramoyl-L-alanyl-gamma-D-glutamyl-meso-2,6-diaminopimeloyl-D-alanyl-D-alanine + di-trans,octa-cis-undecaprenyl phosphate = di-trans,octa-cis-undecaprenyl diphospho-N-acetyl-alpha-D-muramoyl-L-alanyl-D-glutamyl-meso-2,6-diaminopimeloyl-D-alanyl-D-alanine + UMP [RHEA:28386]
Member: undecaprenyldiphospho-muramoylpentapeptide beta-N-acetylglucosaminyltransferase (EC 2.4.1.227). Genes: murG (C8N35_109112, A0A2T5V4X7)
  di-trans,octa-cis-undecaprenyl diphospho-N-acetyl-alpha-D-muramoyl-L-alanyl-D-glutamyl-meso-2,6-diaminopimeloyl-D-alanyl-D-alanine + UDP-N-acetyl-alpha-D-glucosamine = di-trans,octa-cis-undecaprenyl diphospho-[N-acetyl-alpha-D-glucosaminyl-(1->4)]-N-acetyl-alpha-D-muramoyl-L-alanyl-D-glutamyl-meso-2,6-diaminopimeloyl-D-alanyl-D-alanine + UDP + H(+) [RHEA:31227]
Other members. Genes: C8N35_11238 (A0A2T5UW32), C8N35_108175 (A0A2T5V5V7), C8N35_105237 (A0A2T5V906), C8N35_10488 (A0A2T5V9N6), C8N35_10340 (A0A2T5VAT8), C8N35_10213 (A0A2T5VC26), C8N35_102379 (A0A2T5VD44), C8N35_101300 (A0A2T5VEU5), C8N35_101331 (A0A2T5VEW1), C8N35_101387 (A0A2T5VF30), C8N35_101818 (A0A2T5VGA4), murJ (C8N35_1011286, A0A2T5VHK1), C8N35_1011521 (A0A2T5VI81), C8N35_1011528 (A0A2T5VI94)
